Purine biosynthesis in Azotobacter vinelandii DJ ATCC BAA-1303

Genome GCF_000021045.1 (Gammaproteobacteria); 17 of 20 orthologous groups present.

- PurF, Glutamine phosphoribosylpyrophosphate amidotransferase (COG0034; EC 2.4.2.14): AVIN_RS15510 (WP_012701944.1, 501 aa)
- PurD, Phosphoribosylamine-glycine ligase (COG0151; EC 6.3.4.13): AVIN_RS03225 (WP_012699363.1, 426 aa)
- PurN, Folate-dependent phosphoribosylglycinamide formyltransferase (COG0299; EC 2.1.2.2): AVIN_RS16825 (WP_012702211.1, 215 aa)
- PurT, Formate-dependent phosphoribosylglycinamide formyltransferase (COG0027; EC 2.1.2.-): AVIN_RS18060 (WP_012702475.1, 393 aa)
- PurU, Formyltetrahydrofolate hydrolase (COG0788; EC 3.5.1.10): AVIN_RS17435 (WP_012702345.1, 283 aa)
- PurL1, Phosphoribosylformylglycinamidine (FGAM) synthase, synthetase domain (COG0046; EC 6.3.5.3): AVIN_RS18085 (WP_012702480.1, 1298 aa)
- PurL2, Phosphoribosylformylglycinamidine (FGAM) synthase, glutamine amidotransferase domain (COG0047; EC 6.3.5.3): AVIN_RS18085 (WP_012702480.1, 1298 aa)
- PurM, Phosphoribosylaminoimidazole (AIR) synthetase (COG0150; EC 6.3.3.1): AVIN_RS16820 (WP_012702210.1, 351 aa)
- PurK, Phosphoribosylaminoimidazole carboxylase (NCAIR synthetase) (COG0026; EC 6.3.4.18): AVIN_RS00620 (WP_012698815.1, 361 aa)
- PurE, Phosphoribosylcarboxyaminoimidazole (NCAIR) mutase (COG0041; EC 5.4.99.18): AVIN_RS00615 (WP_041807487.1, 163 aa)
- PurC, Phosphoribosylaminoimidazole-succinocarboxamide (SAICAR) synthase (COG0152; EC 6.3.2.6): AVIN_RS16075 (WP_012702061.1, 289 aa)
- PurB, Adenylosuccinate lyase (COG0015; EC 4.3.2.2): AVIN_RS09745 (WP_012700729.1, 452 aa), AVIN_RS12955 (WP_041807232.1, 456 aa), AVIN_RS17390 (WP_012702336.1, 450 aa)
- PurH, Phosphoribosylaminoimidazolecarboxamide formyltransferase (AICAR transformylase) (COG0138; EC 2.1.2.3): AVIN_RS03230 (WP_012699364.1, 535 aa)
- PurA, Adenylosuccinate synthase (COG0104; EC 6.3.4.4): AVIN_RS03540 (WP_012699431.1, 430 aa)
- GuaB, IMP dehydrogenase/GMP reductase (COG0516; EC 1.1.1.205): AVIN_RS18115 (WP_012702487.1, 489 aa)
- GuaA1, GMP synthase, glutamine amidotransferase domain (COG0518; EC 6.3.5.2): AVIN_RS15080 (WP_012701854.1, 235 aa), AVIN_RS18110 (WP_012702486.1, 526 aa)
- GuaA2, GMP synthase, PP-ATPase domain/subunit (COG0519; EC 6.3.5.2): AVIN_RS18110 (WP_012702486.1, 526 aa)
Not found in this genome: PurS (COG1828), PurP (COG1759), PurO (COG3363)
